Organism: Sorghum bicolor
Source: MapMan bin assignment (PLAZA 5.0)

Genes assigned to this bin (1):
- LOC110436167 (uracil-DNA glycosylase, mitochondrial)

MapMan bin: DNA damage response > base excision repair (BER) > uracil repair DNA glycosylase (UNG)
Identifier: 14.5.9
Parent bin: DNA damage response > base excision repair (BER)
